Pathway: Proteasome - Pleuronectes platessa (European plaice)
KEGG pathway pplt03050
Organism: Pleuronectes platessa (European plaice) (Eukaryotes > Animals > Fishes > other Teleostei)
Derived from the reference map by orthology, which does not show that the pathway is active here.
Class: Genetic Information Processing > Folding, sorting and degradation

The proteasome is a protein-destroying apparatus involved in many essential cellular functions, such as regulation of cell cycle, cell differentiation, signal transduction pathways, antigen processing for appropriate immune responses, stress signaling, inflammatory responses, and apoptosis. It is capable of degrading a variety of cellular proteins in a rapid and timely fashion and most substrate proteins are modified by ubiquitin before their degradation by the proteasome. The proteasome is a large protein complex consisting of a proteolytic core called the 20S particle and ancillary factors that regulate its activity in various ways. The most common form is the 26S proteasome containing one 20S core particle and two 19S regulatory particles that enable the proteasome to degrade ubiquitinated proteins by an ATP-dependent mechanism. Another form is the immunoproteasome containing two 11S regulatory particles, PA28 alpha and PA28 beta, which are induced by interferon gamma under the conditions of intensified immune response. Other regulatory particles include PA28 gamma and PA200. Although PA28 gamma also belongs to a family of activators of the 20S proteasome, it is localized within the nucleus and forms a homoheptamer. PA28 gamma has been implicated in the regulation of cell cycle progression and apoptosis. PA200 has been identified as a large nuclear protein that stimulates proteasomal hydrolysis of peptides.

Genes:
- psma1 (128444971): proteasome subunit alpha type-1 [K02725; EC 3.4.25.1]
- psma2a (128449820): proteasome subunit alpha type-2 [K02726; EC 3.4.25.1]
- psma3 (128450592): proteasome subunit alpha type-3 [K02727; EC 3.4.25.1]
- 128436929: proteasome subunit alpha type-4 [K02728; EC 3.4.25.1]
- psma4 (128445059): proteasome subunit alpha type-4 [K02728; EC 3.4.25.1]
- psma5 (128453120): proteasome subunit alpha type-5 [K02729; EC 3.4.25.1]
- 128440381: proteasome subunit alpha type-6 [K02730; EC 3.4.25.1]
- psma6a (128450590): proteasome subunit alpha type-6a [K02730; EC 3.4.25.1]
- 128460059: proteasome subunit alpha type-6 [K02730; EC 3.4.25.1]
- psma8 (128454345): proteasome subunit alpha-type 8 [K02731; EC 3.4.25.1]
- psmb1 (128427919): proteasome subunit beta type-1 [K02732; EC 3.4.25.1]
- psmb2 (128461955): proteasome subunit beta type-2 [K02734; EC 3.4.25.1]
- psmb3 (128436718): proteasome subunit beta type-3 [K02735; EC 3.4.25.1]
- psmb4 (128462095): proteasome subunit beta type-4 [K02736; EC 3.4.25.1]
- psmb5 (128455122): proteasome subunit beta type-5 [K02737; EC 3.4.25.1]
- psmb12 (128461406): proteasome 20S subunit beta 12 [K02738; EC 3.4.25.1]
- psmb10 (128424795): proteasome subunit beta type-10 isoform X1 [K02739; EC 3.4.25.1]
- psmb13a (128461394): proteasome 20S subunit beta 13a [K02739; EC 3.4.25.1]
- psmb7 (128462324): proteasome subunit beta type-7 [K02739; EC 3.4.25.1]
- psmb8a (128461393): proteasome subunit beta type-8 [K02740; EC 3.4.25.1]
- psmb9a (128461619): proteasome subunit beta type-9 [K02741; EC 3.4.25.1]
- psmd2 (128440046): 26S proteasome regulatory subunit N1 [K03028]
- psmd14 (128444698): 26S proteasome regulatory subunit N11 [K03030]
- psmd8 (128440595): 26S proteasome regulatory subunit N12 [K03031]
- psmd1 (128448361): 26S proteasome regulatory subunit N2 [K03032]
- psmd3 (128458084): 26S proteasome regulatory subunit N3 [K03033]
- psmd12 (128437154): 26S proteasome regulatory subunit N5 [K03035]
- psmd11b (128426502): 26S proteasome regulatory subunit N6 [K03036]
- 128458312: 26S proteasome regulatory subunit N6 [K03036]
- psmd6 (128453107): 26S proteasome regulatory subunit N7 [K03037]
- psmd7 (128445144): 26S proteasome regulatory subunit N8 [K03038]
- psmd13 (128437898): 26S proteasome regulatory subunit N9 [K03039]
- psmc2 (128428485): 26S proteasome regulatory subunit T1 [K03061]
- psmc1b (128460391): 26S proteasome regulatory subunit T2 [K03062]
- psmc4 (128449604): 26S proteasome regulatory subunit T3 [K03063]
- psmc6 (128460453): 26S proteasome regulatory subunit T4 [K03064]
- psmc3 (128436666): 26S proteasome regulatory subunit T5 [K03065]
- psmc5 (128426291): 26S proteasome regulatory subunit T6 [K03066]
- 128443024: proteasomal ubiquitin receptor ADRM1 [K06691]
- psmd9 (128438403): 26S proteasome regulatory subunit N4 [K06693]
- psme1 (128425595): proteasome activator subunit 1 (PA28 alpha) [K06696]
- psme2 (128425449): proteasome activator subunit 2 (PA28 beta) [K06697]
- psme3 (128426564): proteasome activator subunit 3 (PA28 gamma) [K06698]
- 128426477: proteasome activator subunit 4 [K06699]
- psme4a (128453043): proteasome activator subunit 4 [K06699]
- psmf1 (128455111): proteasome inhibitor subunit 1 (PI31) [K06700]
- sem1 (128461612): 26 proteasome complex subunit DSS1 [K10881]
- 128448116: proteasome subunit beta type-5-like [K11598; EC 3.4.25.1]
- psmb11a (128455240): proteasome subunit beta type-11a [K11598; EC 3.4.25.1]
- pomp (128425650): proteasome maturation protein [K11599]
